Organism: Ramlibacter henchirensis. Proteins placed by automatic annotation (unreviewed entries).

Member: glucose-1-phosphate adenylyltransferase (EC 2.7.7.27). Genes: glgC (EZ313_05440, A0A4Z0C6I8)
  alpha-D-glucose 1-phosphate + ATP + H(+) = ADP-alpha-D-glucose + diphosphate [RHEA:12120]
Member: starch synthase (EC 2.4.1.21). Genes: glgA (EZ313_21820, A0A4Z0BKB5)
  [(1->4)-alpha-D-glucosyl](n) + ADP-alpha-D-glucose = [(1->4)-alpha-D-glucosyl](n+1) + ADP + H(+) [RHEA:18189]
Other members. Genes: glgB (EZ313_21795, A0A4Z0BIR5)

Pathway: glycogen biosynthesis (glycan biosynthesis) in Ramlibacter henchirensis.
